EMBL GEMs Maritimibacter alkaliphilus HTCC2654: Glycine, serine, alanine, and threonine metabolism
Organism: Maritimibacter alkaliphilus HTCC2654
3 reactions and 3 genes.
The model file names no subsystems; reactions are grouped by the subsystem or pathway that their identifiers have in BiGG, VMH, KEGG or MetaCyc, so a group may be only a fragment of its pathway.

1. HSDx, EC 1.1.1.3
   L-Homoserine + NAD+ <=> L-Aspartate 4-semialdehyde + H+ + NADH  (cytosol)
   Genes: WP_008335353.1

2. L-allo-Threonine Aldolase (THRA2i), EC 4.1.2.5
   L-Allo-threonine => Acetaldehyde + Glycine  (cytosol)
   Genes: WP_008335123.1 or WP_040885269.1

3. Threonine aldolase (THRAi), EC 4.1.2.5
   L-Threonine => Acetaldehyde + Glycine  (cytosol)
   Genes: WP_008335123.1 or WP_040885269.1